Hormone signaling - Podarcis muralis (common wall lizard)
KEGG pathway pmua04081
Organism: Podarcis muralis (common wall lizard) (Eukaryotes > Animals > Reptiles > Squamata)
The steps and any description are KEGG's general ones. This genome's genes are matched to them by orthology.
Class: Environmental Information Processing > Signaling molecules and interaction

Interactions and regulation (reference wiring, genes placed by orthology):
Key: -> activation, -| inhibition, => induced expression, =| repressed expression, --- binding, -+- dissociation, ..> indirect effect, -/- lost interaction, ... state change.
TRH -> TRHR/114599600 [TRHR]/114602121 [TRHR]
TRHR/114599600 [TRHR]/114602121 [TRHR] -> GNA11 group (GNA11, GNA15, GNB1, GNB2, GNB3, GNB4, GNB5, GNG2, GNG3, GNG4, GNG5, GNG7, GNG8, GNG10, GNG12, GNG13, GNGT2, 114606268 [GNAQ], 114606376 [GNA14], 114607805 [GNG11])
GNA11 group -> PLCB3 group (PLCB3, PLCB1, PLCB4, PLCB2)
114602800 [NPPA]/114602801 [NPPA]/114603323 [NPPA] -> NPR3
NPR3 -> GNAI2 group (GNAI2, GNAI3, GNAI1, GNAO1, GNB1, GNB2, GNB3, GNB4, GNB5, GNG2, GNG3, GNG4, GNG5, GNG7, GNG8, GNG10, GNG12, GNG13, GNGT2, 114607805 [GNG11])
GNAI2 group -| ADCY1 group (ADCY1, ADCY2, ADCY3, ADCY4, ADCY5, ADCY6, ADCY7, ADCY8, ADCY9)
ADCY1 group -> 3',5'-Cyclic AMP
3',5'-Cyclic AMP -> PRKACA/PRKACB
Urodilatin -> NPR3
114604364 [GNRH] -> 114584373 [GNRHR]/114586268 [GNRHR]
114584373 [GNRHR]/114586268 [GNRHR] -> GNA11 group; GNAS group (GNAS, GNB1, GNB2, GNB3, GNB4, GNB5, GNG2, GNG3, GNG4, GNG5, GNG7, GNG8, GNG10, GNG12, GNG13, GNGT2, 114607805 [GNG11])
GNAS group -> ADCY1 group
CRH group (CRH, UCN, UCN3, 114599775 [CRH]) -> CRHR1/CRHR2
CRHR1/CRHR2 -> GNA11 group; GNAI2 group; GNAS group
SSTR2/SSTR3/SSTR5 -> GNAI2 group
GHRHR -> GNAS group
NPPC/114581955 [NPPC]/114602799 [NPPC] -> NPR2/114588050 [NPR2]; NPR3
NPR2/114588050 [NPR2] -> 3',5'-Cyclic GMP
3',5'-Cyclic GMP -> PRKG1/PRKG2/114595005 [PRKG2]
L-Noradrenaline/L-Adrenaline -> ADRA1A/ADRA1D; ADRA2A group (ADRA2A, ADRA2B, ADRA2C, 114591455 [ADRA2A]); ADRB1/ADRB2/ADRB3
ADRB1/ADRB2/ADRB3 -> GNAS group; GNAI2 group
ADRA2A group -> GNAI2 group
ADRA1A/ADRA1D -> GNA11 group
HCRT -> HCRTR2
HCRTR2 -> GNA11 group; GNAS group
PRLH -> 114585968 [PRLHR] group (114585968 [PRLHR], 114593859 [PRLHR], 114596719 [PRLHR], 114596720 [PRLHR], 114596721 [PRLHR])
114585968 [PRLHR] group -> GNA11 group; GNAI2 group
AGT -> AGTR1; AGTR2
AGTR2 -> GNAI2 group
GNAI2 group -> NOS1
AGTR1 -> GNA11 group
HAMP -| SLC40A1
Dopamine -> DRD1 group (DRD1, DRD5, 114585765 [DRD5], 114597320 [DRD5]); DRD2/DRD3/DRD4; the complex of DRD1 + DRD2
DRD2/DRD3/DRD4 -> GNAI2 group
DRD1 group -> GNAS group
DRD1 -> GNA11 group
DRD1 --- DRD2
PMCH -> 114584518 [MCHR1]/114585848 [MCHR1]/114590612 [MCHR1]
114584518 [MCHR1]/114585848 [MCHR1]/114590612 [MCHR1] -> GNA11 group; GNAI2 group
114604363 [OXT] -> OXTR
OXTR -> GNA11 group
114604700 [AVP]/114604749 [AVP] -> AVPR1A/AVPR1B; AVPR2/114605958 [AVPR2]
AVPR2/114605958 [AVPR2] -> GNA11 group
AVPR1A/AVPR1B -> GNAS group
IGF1/IGF2 -> IGF1R
IGF1R -> IRS1 group (IRS1, IRS4, IRS2, 114582338 [IRS1])
IRS1 group -> PIK3CB group (PIK3CB, PIK3CA, PIK3CD, PIK3R2, PIK3R3, PIK3R1, 114581855 [PIK3CA_B_D])
INS -> INSR
INSR -> IRS1 group
GCG/114592808 [GCG] -> GCGR/114584739 [GCGR]
GCGR/114584739 [GCGR] -> GNAS group; GNA11 group
PENK/PDYN/PNOC -> OPRD1 group (OPRD1, OPRK1, OPRM1, OPRL1)
OPRD1 group -> GNA11 group; GNAI2 group
TSHB/CGA -> TSHR
TSHR -> GNAS group; GNA11 group
GH1 -> GHR
GHR -> JAK2
JAK2 -> 114583662 [STAT5B]
beta-Endorphin -> OPRD1 group
IAPP -> CALCR group (CALCR, RAMP1, RAMP2, 114582634 [RAMP2])
CALCR group -> GNAS group
EPO -> EPOR
EPOR -> JAK2
GHRL -> GHSR/114589299 [GHSR]
GHSR/114589299 [GHSR] -> GNAS group; GNA11 group
FSHB/CGA -> FSHR
FSHR -> GNAS group
3',5'-Cyclic AMP -> RAPGEF3/RAPGEF4
alpha-Melanotropin/beta-Melanotropin/gamma-Melanotropin -> MC2R group (MC2R, MC3R, MC4R, MC5R)
MC2R group -> GNAS group; GNAI2 group; GNA11 group
Corticotropin -> MC2R group
114581926 [GAST] -> CCKBR
CCKBR -> GNA11 group; GNA12 group (GNA12, GNA13, GNB1, GNB2, GNB3, GNB4, GNB5, GNG2, GNG3, GNG4, GNG5, GNG7, GNG8, GNG10, GNG12, GNG13, GNGT2, 114607805 [GNG11])
GNA12 group -> RHOA/114587551 [RHOA]
114602586 [GUCA2] -> GUCY2C
GUCY2C -> 3',5'-Cyclic GMP
CCK -> CCKAR/CCKBR
CCKAR/CCKBR -> GNA11 group; GNA12 group
GIP/114590245 [GIP] -> 114603308 [GIPR]
114603308 [GIPR] -> GNAS group
JAK2 -> STAT3/114583662 [STAT5B]
Triiodothyronine -> THRA/THRB
VIP -> VIPR1 group (VIPR1, VIPR2, 114607890 [VIPR1], 114594858 [VIPR2])
VIPR1 group -> GNAS group; GNAI2 group; GNA11 group
Glucagon-like peptide 1 -> GLP1R
GLP1R -> GNAS group; GNA11 group
CALCB -> CALCR
CALCR -> GNAS group; GNAI2 group; GNA11 group
Triiodothyronine -> ITGAV/ITGB3
ITGAV/ITGB3 -> PLCB3 group; SRC
Thyroxine -> ITGAV/ITGB3
Calcitonin gene-related peptide 1/Calcitonin gene-related peptide 2 -> CALCR
MLN -> MLNR
AMH -> AMHR2
AMHR2 -> SMAD1/SMAD5/SMAD9
AMHR2 --- ACVR1/BMPR1A/BMPR1B
SMAD1/SMAD5/SMAD9 -> SMAD4/114586471 [SMAD4]
Estradiol-17beta -> ESR1/ESR2; GPER1
GPER1 -> GNAS group
ESR1/ESR2 -> SRC
SRC -> PIK3CB group
PTH -> PTH1R/114582619 [PTH1R]
PTH1R/114582619 [PTH1R] -> GNA11 group; GNAS group
PTHLH/114599218 [PTHLH] -> PTH1R/114582619 [PTH1R]
ADIPOQ -> ADIPOR2/114587564 [ADIPOR]
ADIPOR2/114587564 [ADIPOR] -> APPL1
APPL1 -> STK11
LEP -> LEPR
LEPR -> JAK2
THPO -> MPL
MPL -> JAK2

Genes:
114581855: phosphatidylinositol 4,5-bisphosphate 3-kinase catalytic subunit alpha isoform-like isoform X1 [K00922; EC 2.7.1.153]
PIK3CB (114597773): phosphatidylinositol 4,5-bisphosphate 3-kinase catalytic subunit beta isoform isoform X1 [K00922; EC 2.7.1.153]
PIK3CA (114598008): phosphatidylinositol 4,5-bisphosphate 3-kinase catalytic subunit alpha isoform isoform X1 [K00922; EC 2.7.1.153]
PIK3CD (114602471): phosphatidylinositol 4,5-bisphosphate 3-kinase catalytic subunit delta isoform [K00922; EC 2.7.1.153]
DIO1 (114598972): type I iodothyronine deiodinase isoform X1 [K01562; EC 1.21.99.4]
PIK3R2 (114588236): phosphatidylinositol 3-kinase regulatory subunit beta isoform X1 [K02649]
PIK3R3 (114599062): LOW QUALITY PROTEIN: phosphatidylinositol 3-kinase regulatory subunit gamma-like [K02649]
PIK3R1 (114606162): phosphatidylinositol 3-kinase regulatory subunit alpha isoform X1 [K02649]
ADRA1A (114585529): alpha-1A adrenergic receptor [K04135]
ADRA1D (114604388): alpha-1D adrenergic receptor [K04137]
114591455: alpha-2Da adrenergic receptor-like [K04138]
ADRA2A (114597484): alpha-2A adrenergic receptor [K04138]
ADRA2B (114602630): alpha-2B adrenergic receptor [K04139]
ADRA2C (114604723): LOW QUALITY PROTEIN: alpha-2C adrenergic receptor [K04140]
ADRB1 (114597471): beta-1 adrenergic receptor [K04141]
ADRB2 (114591010): beta-2 adrenergic receptor [K04142]
ADRB3 (114585734): beta-3 adrenergic receptor [K04143]
DRD1 (114591203): D(1A) dopamine receptor [K04144]
DRD2 (114585861): D(2) dopamine receptor [K04145]
DRD3 (114595824): D(3) dopamine receptor [K04146]
DRD4 (114599668): D(4) dopamine receptor [K04147]
AGTR1 (114597861): type-1 angiotensin II receptor [K04166]
AGTR2 (114589166): LOW QUALITY PROTEIN: type-2 angiotensin II receptor [K04167]
CCKAR (114604278): cholecystokinin receptor type A [K04194]
CCKBR (114595167): gastrin/cholecystokinin type B receptor isoform X1 [K04195]
MC2R (114600071): adrenocorticotropic hormone receptor [K04200]
MC2R (114600072): adrenocorticotropic hormone receptor-like [K04200]
MC3R (114599658): melanocortin receptor 3 [K04201]
MC4R (114600989): melanocortin receptor 4 [K04202]
MC5R (114600070): melanocortin receptor 5 [K04203]
OPRD1 (114601487): delta-type opioid receptor [K04213]
OPRK1 (114600617): kappa-type opioid receptor [K04214]
OPRM1 (114594267): mu-type opioid receptor isoform X1 [K04215]
OPRL1 (114599763): nociceptin receptor [K04216]
SSTR2 (114588511): somatostatin receptor type 2 [K04218]
SSTR3 (114605667): somatostatin receptor type 3 [K04219]
SSTR5 (114584826): somatostatin receptor type 5 [K04221]
AVPR1A (114605816): vasopressin V1a receptor [K04226]
AVPR1B (114598361): vasopressin V1b receptor [K04227]
AVPR2 (114587913): vasopressin V2 receptor [K04228]
114605958: mesotocin receptor-like [K04228]
OXTR (114591799): oxytocin receptor [K04229]
HCRTR2 (114593831): orexin receptor type 2 [K04239]
GPER1 (114584941): LOW QUALITY PROTEIN: G-protein coupled estrogen receptor 1 [K04246]
FSHR (114594856): follicle-stimulating hormone receptor-like [K04247]
TSHR (114591338): thyrotropin receptor [K04249]
114584373: gonadotropin-releasing hormone II receptor-like [K04280]
114586268: gonadotropin-releasing hormone II receptor-like [K04280]
114599600: thyrotropin-releasing hormone receptor-like [K04282]
TRHR (114600316): thyrotropin-releasing hormone receptor [K04282]
114602121: thyrotropin-releasing hormone receptor-like [K04282]
114589299: growth hormone secretagogue receptor type 1-like [K04284]
GHSR (114597985): growth hormone secretagogue receptor type 1 [K04284]
114585968: LOW QUALITY PROTEIN: prolactin-releasing peptide receptor-like [K04314]
114593859: prolactin-releasing peptide receptor-like [K04314]
114596719: prolactin-releasing peptide receptor-like [K04314]
114596720: prolactin-releasing peptide receptor-like [K04314]
114596721: prolactin-releasing peptide receptor-like [K04314]
114584518: melanin-concentrating hormone receptor 1-like [K04320]
114585848: melanin-concentrating hormone receptor 1-like [K04320]
114590612: melanin-concentrating hormone receptor 1-like [K04320]
PRKACA (114590804): cAMP-dependent protein kinase catalytic subunit alpha isoform X1 [K04345; EC 2.7.11.11]
PRKACB (114598815): cAMP-dependent protein kinase catalytic subunit beta isoform X1 [K04345; EC 2.7.11.11]
GNA12 (114584033): guanine nucleotide-binding protein subunit alpha-12 [K04346]
GNG12 (114598872): guanine nucleotide-binding protein G(I)/G(S)/G(O) subunit gamma-12 [K04347]
RAPGEF4 (114606886): rap guanine nucleotide exchange factor 4 isoform X1 [K04351]
JAK2 (114587533): LOW QUALITY PROTEIN: tyrosine-protein kinase JAK2 [K04447; EC 2.7.10.2]
114586471: mothers against decapentaplegic homolog 4 [K04501]
SMAD4 (114606190): mothers against decapentaplegic homolog 4 isoform X1 [K04501]
114587551: transforming protein RhoA-like isoform X1 [K04513]
RHOA (114591506): transforming protein RhoA [K04513]
INS (114585088): insulin [K04526]
INSR (114588308): insulin receptor [K04527; EC 2.7.10.1]
GNAO1 (114601900): guanine nucleotide-binding protein G(o) subunit alpha [K04534]
GNB1 (114602545): guanine nucleotide-binding protein G(I)/G(S)/G(T) subunit beta-1 [K04536]
GNB2 (114581940): guanine nucleotide-binding protein G(I)/G(S)/G(T) subunit beta-2 [K04537]
GNB4 (114598011): guanine nucleotide-binding protein subunit beta-4 [K04538]
GNB5 (114584401): guanine nucleotide-binding protein subunit beta-5 [K04539]
GNG3 (114586790): guanine nucleotide-binding protein G(I)/G(S)/G(O) subunit gamma-3 [K04540]
GNG4 (114594413): guanine nucleotide-binding protein G(I)/G(S)/G(O) subunit gamma-4 [K04541]
GNG5 (114598812): guanine nucleotide-binding protein G(I)/G(S)/G(O) subunit gamma-5 [K04542]
GNG7 (114588336): guanine nucleotide-binding protein G(I)/G(S)/G(O) subunit gamma-7 [K04543]
GNG8 (114603338): guanine nucleotide-binding protein G(I)/G(S)/G(O) subunit gamma-8 [K04544]
GNG10 (114587510): guanine nucleotide-binding protein G(I)/G(S)/G(O) subunit gamma-10 [K04545]
114607805: guanine nucleotide-binding protein G(I)/G(S)/G(O) subunit gamma-11 [K04546]
GNG13 (114583947): guanine nucleotide-binding protein G(I)/G(S)/G(O) subunit gamma-13 [K04547]
GNGT2 (114582275): guanine nucleotide-binding protein G(I)/G(S)/G(O) subunit gamma-T2 [K04549]
CALCR (114607487): calcitonin receptor isoform X1 [K04576]
CRHR1 (114582260): corticotropin-releasing factor receptor 1 isoform X1 [K04578]
CRHR2 (114607562): corticotropin-releasing factor receptor 2 isoform X1 [K04579]
114603308: gastric inhibitory polypeptide receptor-like [K04580]
GLP1R (114594559): glucagon-like peptide 1 receptor isoform X1 [K04581]
114584739: glucagon receptor-like [K04583]
GCGR (114589459): glucagon receptor [K04583]
GHRHR (114607517): growth hormone-releasing hormone receptor-like [K04584]
114582619: parathyroid hormone/parathyroid hormone-related peptide receptor-like [K04585]
PTH1R (114607058): parathyroid hormone/parathyroid hormone-related peptide receptor [K04585]
VIPR1 (114607555): vasoactive intestinal polypeptide receptor 1 [K04589]
114607890: vasoactive intestinal polypeptide receptor 1-like [K04589]
114594858: vasoactive intestinal polypeptide receptor 2-like [K04590]
VIPR2 (114607604): vasoactive intestinal polypeptide receptor 2 [K04590]
GNAI2 (114591516): guanine nucleotide-binding protein G(i) subunit alpha-2 [K04630]
GNAI3 (114599173): guanine nucleotide-binding protein G(k) subunit alpha isoform X1 [K04630]
GNAI1 (114605041): LOW QUALITY PROTEIN: guanine nucleotide-binding protein G(i) subunit alpha-1 [K04630]
GNAS (114599685): guanine nucleotide-binding protein G(s) subunit alpha isoform X1 [K04632]
114606268: guanine nucleotide-binding protein G(q) subunit alpha [K04634]
GNA11 (114588282): guanine nucleotide-binding protein subunit alpha-11 [K04635]
114606376: guanine nucleotide-binding protein subunit alpha-14 [K04636]
GNA15 (114588523): guanine nucleotide-binding protein subunit alpha-15 [K04637]
GNA13 (114588210): guanine nucleotide-binding protein subunit alpha-13 [K04639]
AMH (114588436): muellerian-inhibiting factor [K04665]
AMHR2 (114593047): anti-Muellerian hormone type-2 receptor [K04672; EC 2.7.11.30]
BMPR1A (114597134): bone morphogenetic protein receptor type-1A [K04673; EC 2.7.11.30]
ACVR1 (114605253): activin receptor type-1 [K04675; EC 2.7.11.30]
SMAD1 (114603931): mothers against decapentaplegic homolog 1 [K04676]
STAT3 (114581554): signal transducer and activator of transcription 3 [K04692]
LEPR (114598887): leptin receptor isoform X1 [K05062]
EPOR (114587841): erythropoietin receptor isoform X1 [K05079]
GHR (114606139): growth hormone receptor isoform X1 [K05080]
MPL (114599141): thrombopoietin receptor isoform X1 [K05082]
IGF1R (114584984): insulin-like growth factor 1 receptor [K05087; EC 2.7.10.1]
CCK (114607862): cholecystokinin [K05226]
POMC (114594958): pro-opiomelanocortin [K05228]
PMCH (114605153): pro-MCH isoform X1 [K05229]
114604700: vasotocin-neurophysin VT-like [K05242]
114604749: neurophysin 2-like [K05242]
114604363: neurophysin 1-like [K05243]
HCRT (114581488): orexin [K05246]
FSHB (114585054): follitropin subunit beta [K05250]
TSHB (114599405): thyrotropin subunit beta [K05251]
114604364: progonadoliberin-2 [K05252]
TRH (114591777): LOW QUALITY PROTEIN: thyrotropin releasing hormone [K05253]
GHRL (114591790): appetite-regulating hormone [K05254]
114599775: corticoliberin-like [K05256]
CRH (114601433): corticoliberin [K05256]
UCN3 (114605627): urocortin-3 [K05257]
GIP (114582631): gastric inhibitory polypeptide [K05258]
114590245: glucagon-1-like [K05258]
114592808: exendin-3-like [K05259]
GCG (114605648): glucagon isoform X1 [K05259]
PTH (114585077): parathyroid hormone [K05261]
VIP (114593353): VIP peptides [K05264]
MLN (114598352): promotilin [K05265]
MLNR (114593309): motilin receptor [K05266]
PRLH (114582440): prolactin-releasing peptide [K05269]
LEP (114605318): leptin [K05424]
EPO (114581697): erythropoietin isoform X1 [K05437]
GH1 (114582042): somatotropin [K05438]
PRL (114601367): prolactin [K05439]
114605534: prolactin [K05439]
IGF1 (114605733): insulin-like growth factor I [K05459]
THRA (114583658): thyroid hormone receptor alpha [K05547]
SRC (114599561): proto-oncogene tyrosine-protein kinase Src isoform X1 [K05704; EC 2.7.10.2]
114585765: D(1) dopamine receptor-like [K05840]
114597320: D(1) dopamine receptor-like [K05840]
DRD5 (114604529): D(1B) dopamine receptor [K05840]
PLCB3 (114586167): 1-phosphatidylinositol 4,5-bisphosphate phosphodiesterase beta-3 isoform X1 [K05858; EC 3.1.4.11]
PLCB1 (114593658): 1-phosphatidylinositol 4,5-bisphosphate phosphodiesterase beta-1 isoform X1 [K05858; EC 3.1.4.11]
PLCB4 (114593659): LOW QUALITY PROTEIN: 1-phosphatidylinositol 4,5-bisphosphate phosphodiesterase beta-4 [K05858; EC 3.1.4.11]
PLCB2 (114593800): LOW QUALITY PROTEIN: 1-phosphatidylinositol 4,5-bisphosphate phosphodiesterase beta-2 [K05858; EC 3.1.4.11]
ITGAV (114606136): integrin alpha-V [K06487]
ITGB3 (114581803): integrin beta-3 [K06493]
THPO (114598050): thrombopoietin isoform X1 [K06854]
IRS4 (114588807): insulin receptor substrate 2 [K07187]
IRS2 (114593451): insulin receptor substrate 2 [K07187]
ADIPOQ (114597761): adiponectin [K07296]
114587564: adiponectin receptor [K07297]
ADIPOR2 (114604942): adiponectin receptor [K07297]
STK11 (114588439): LOW QUALITY PROTEIN: serine/threonine-protein kinase STK11 [K07298; EC 2.7.11.1]
PRKG1 (114597269): cGMP-dependent protein kinase 1 isoform X1 [K07376; EC 2.7.11.12]
GNB3 (114587411): guanine nucleotide-binding protein G(I)/G(S)/G(T) subunit beta-3 [K07825]
GNG2 (114594718): guanine nucleotide-binding protein G(I)/G(S)/G(O) subunit gamma-2 [K07826]
RAPGEF3 (114592897): Rap guanine nucleotide exchange factor 3 [K08014]
IAPP (114605464): islet amyloid polypeptide [K08039]
ADCY1 (114607043): adenylate cyclase type 1 isoform X1 [K08041; EC 4.6.1.1]
ADCY2 (114601220): adenylate cyclase type 2 isoform X1 [K08042; EC 4.6.1.1]
ADCY3 (114594931): adenylate cyclase type 3-like [K08043; EC 4.6.1.1]
ADCY4 (114581737): adenylate cyclase type 4 isoform X1 [K08044; EC 4.6.1.1]
ADCY5 (114603889): adenylate cyclase type 5 isoform X1 [K08045; EC 4.6.1.1]
ADCY6 (114592965): adenylate cyclase type 6 [K08046; EC 4.6.1.1]
ADCY7 (114602227): adenylate cyclase type 7 isoform X1 [K08047; EC 4.6.1.1]
ADCY8 (114600245): adenylate cyclase type 8 isoform X1 [K08048; EC 4.6.1.1]
ADCY9 (114584296): adenylate cyclase type 9 isoform X1 [K08049; EC 4.6.1.1]
SLC16A10 (114594051): MFS transporter, MCT family, solute carrier family 16 (monocarboxylic acid transporters), member 10 [K08187]
114594333: MFS transporter, MCT family, solute carrier family 16 (monocarboxylic acid transporters), member 10 [K08187]
SLC16A2 (114589550): MFS transporter, MCT family, solute carrier family 16 (monocarboxylic acid transporters), member 2 [K08231]
THRB (114607369): thyroid hormone receptor beta isoform X1 [K08362]
RAMP1 (114583190): receptor activity-modifying protein 1 [K08447]
RAMP2 (114582513): receptor activity-modifying protein 2 [K08448]
114582634: receptor activity-modifying protein 1-like [K08448]
114583739: lutropin subunit beta-like [K08521]
CGA (114593929): glycoprotein hormones alpha chain isoform X1 [K08522]
ESR1 (114594259): estrogen receptor alpha [K08550]
ESR2 (114603698): estrogen receptor beta [K08551]
APPL1 (114591700): DCC-interacting protein 13-alpha [K08733]
AGT (114594372): angiotensinogen [K09821]
114583662: signal transducer and activator of transcription 5B [K11224]
GUCY2C (114605114): heat-stable enterotoxin receptor isoform X1 [K12320; EC 4.6.1.2]
114588050: atrial natriuretic peptide receptor 1-like [K12324; EC 4.6.1.2]
NPR2 (114606224): atrial natriuretic peptide receptor 2 [K12324; EC 4.6.1.2]
NPR3 (114606143): atrial natriuretic peptide clearance receptor [K12325]
CALCB (114598549): calcitonin gene-related peptide 2 isoform X1 [K12332]
114602800: natriuretic peptides A-like [K12334]
114602801: natriuretic peptides A-like [K12334]
114603323: natriuretic peptides B-like [K12334]
114581955: C-type natriuretic peptide-like isoform X1 [K12336]
NPPC (114598113): C-type natriuretic peptide [K12336]
114602799: C-type natriuretic peptide 1-like [K12336]
NOS1 (114587067): nitric oxide synthase, brain [K13240; EC 1.14.13.39]
BMPR1B (114603946): bone morphogenetic protein receptor type-1B isoform X1 [K13578; EC 2.7.11.30]
114581926: gastrin [K13768]
IGF2 (114599121): insulin-like growth factor II isoform X1 [K13769]
SLC40A1 (114607273): solute carrier family 40 (iron-regulated transporter), member 1 [K14685]
HEPH (114589294): hephaestin isoform X1 [K14735; EC 1.16.3.1]
HEPHL1 (114595631): hephaestin-like protein 1 isoform X1 [K14735; EC 1.16.3.1]
PDYN (114599794): proenkephalin-B [K15840]
114582338: insulin receptor substrate 1 [K16172]
IRS1 (114597807): insulin receptor substrate 1 [K16172]
SMAD5 (114591291): mothers against decapentaplegic homolog 5 [K16790]
SMAD9 (114595807): mothers against decapentaplegic homolog 9 [K16791]
DIO2 (114591388): type II iodothyronine deiodinase [K17904; EC 1.21.99.4]
PENK (114600588): proenkephalin-A [K18832]
114595005: cGMP-dependent protein kinase 1-like isoform X1 [K19477; EC 2.7.11.12]
PRKG2 (114604385): cGMP-dependent protein kinase 2 [K19477; EC 2.7.11.12]
PTHLH (114596834): parathyroid hormone-related hormone [K22608]
114599218: parathyroid hormone-related hormone [K22608]
HAMP (114603502): hepcidin [K23106]
UCN (114593396): urocortin [K23142]
114602586: guanylin-like [K25556]
PNOC (114594939): prepronociceptin [K25696]
